Protein translocation > nucleus > nucleocytoplasmic transport > nuclear pore complex (NPC) > transmembrane ring
Quercus lobata, MapMan bin assignment (PLAZA 5.0)

Identifier: 23.5.1.1.4
Parent bin: Protein translocation > nucleus > nucleocytoplasmic transport > nuclear pore complex (NPC)
Child terms with annotated genes: Protein translocation > nucleus > nucleocytoplasmic transport > nuclear pore complex (NPC) > transmembrane ring > nucleoporin (NDC1) (1)

Protein translocation > nucleus > nucleocytoplasmic transport > nuclear pore complex (NPC) > transmembrane ring > nucleoporin (NDC1) (1):
QL05p054675
